Organism: Nicotiana attenuata. Proteins placed by automatic annotation (unreviewed entries).

Member: cellulose synthase (UDP-forming) (EC 2.4.1.12). Genes: CESA3_0 (A4A49_16242, A0A1J6HWQ6), CESA7 (A4A49_12440, A0A1J6IHP2), CESA4 (A4A49_36128, A0A1J6IVU9), CESA3_1 (A4A49_36598, A0A1J6K706), CESA2_1 (A4A49_35404, A0A1J6KEV0), CESA8 (A4A49_22443, A0A1J6KF31), CESA1_2 (A4A49_29525, A0A1J6KGL3), CESA2_2 (A4A49_29903, A0A314KQ07), CESA1_0 (A4A49_33993, A0A314L1R2), CESA2_0 (A4A49_12564, A0A314LDF3)
  [(1->4)-beta-D-glucosyl](n) + UDP-alpha-D-glucose = [(1->4)-beta-D-glucosyl](n+1) + UDP + H(+) [RHEA:19929]

Pathway: plant cellulose biosynthesis (glycan metabolism) in Nicotiana attenuata.
